Thiamine diphosphate biosynthesis in Paraburkholderia largidicola

Class: Cofactor biosynthesis. Proteins placed by automatic annotation (unreviewed entries).

Sub-pathway: thiamine phosphate from 4-amino-2-methyl-5-diphosphomethylpyrimidine and 4-methyl-5-(2-phosphoethyl)-thiazole
Step 1 of 1: thiamine phosphate synthase (EC 2.5.1.3). Genes: thiE (PPGU16_29210, A0A7I8BM99)
  2-[(2R,5Z)-2-carboxy-4-methylthiazol-5(2H)-ylidene]ethyl phosphate + 4-amino-2-methyl-5-(diphosphooxymethyl)pyrimidine + 2 H(+) = thiamine phosphate + CO2 + diphosphate [RHEA:47844]
  4-methyl-5-(2-phosphooxyethyl)-thiazole + 4-amino-2-methyl-5-(diphosphooxymethyl)pyrimidine + H(+) = thiamine phosphate + diphosphate [RHEA:22328]
  2-(2-carboxy-4-methylthiazol-5-yl)ethyl phosphate + 4-amino-2-methyl-5-(diphosphooxymethyl)pyrimidine + 2 H(+) = thiamine phosphate + CO2 + diphosphate [RHEA:47848]

Sub-pathway: thiamine diphosphate from thiamine phosphate
Step 1 of 1: thiamine-phosphate kinase (EC 2.7.4.16). Genes: thiL (PPGU16_27490, A0A7I8BLY3)
  thiamine phosphate + ATP = thiamine diphosphate + ADP [RHEA:15913]

Not placed at a step:
Member: phosphomethylpyrimidine synthase (EC 4.1.99.17). Genes: thiC (PPGU16_10830, A0A7I8BHD2)
  5-amino-1-(5-phospho-beta-D-ribosyl)imidazole + S-adenosyl-L-methionine = 4-amino-2-methyl-5-(phosphooxymethyl)pyrimidine + CO + 5'-deoxyadenosine + formate + L-methionine + 3 H(+) [RHEA:24840]
Member: thiazole synthase (EC 2.8.1.10). Genes: thiG (PPGU16_29220, A0A7I8BN22)
  [ThiS sulfur-carrier protein]-C-terminal-Gly-aminoethanethioate + 2-iminoacetate + 1-deoxy-D-xylulose 5-phosphate = [ThiS sulfur-carrier protein]-C-terminal Gly-Gly + 2-[(2R,5Z)-2-carboxy-4-methylthiazol-5(2H)-ylidene]ethyl phosphate + 2 H2O + H(+) [RHEA:26297]
Other members. Genes: thiD (PPGU16_12470, A0A7I8BJ18), PPGU16_25040 (A0A7I8BL22)
